Clusters of the STRING functional association network
Organism: Streptococcus equinus

rRNA-binding: rpsL, rpsK, rpsM, rpsH, rpsN, rplE, rplN, rpsQ, rpsC, rpsS, rpsJ, rpsD, rpsO
Mixed, incl. RNA (guanine-N7)-methylation, and Sporulation: trmB, ARC33091.1, ARC33092.1, ARC33093.1, ARC33094.1, ARC33095.1
rRNA-binding: rpsL, rpsK, rpsM, rpsH, rpsN, rpsS, rpsJ, rpsO
Mixed, incl. Carbon-nitrogen ligase activity, with glutamine as amido-N-donor, and GtrA-like protein: ARC34149.1, ARC34150.1, dacA, ARC34152.1, ARC34154.1, ARC34155.1, ARC34156.1, ARC34764.1
Mixed, incl. PspC domain, and Serine/threonine-protein kinase: ARC34065.1, ARC34066.1, ARC34067.1, hprK, lgt, ARC34070.1, ARC34071.1
Mixed, incl. Protein alkylation, and Excinuclease ABC activity: ARC33567.1, ARC33568.1, ARC33569.1, prmA, ARC33571.1
Mixed, incl. Lytic endotransglycosylase activity, and Regulation of DNA-templated transcription, elongation: ARC34755.1, mapZ, ARC33648.1, ARC33650.1, mltG, greA, ARC34004.1
Mixed, incl. Alditol metabolic process, and Asp23 family, cell envelope-related function: nusB, ARC33227.1, ARC33230.1, ARC34745.1, ARC33351.1, ARC33352.1, ARC33404.1, ARC33406.1, ARC33407.1, ARC33408.1, A6J79_03440, cysS, mrnC, ARC33525.1, ARC33526.1, ARC33527.1, ARC33528.1, ARC33529.1, ARC33530.1, ARC33787.1, ARC33788.1, ARC33789.1, ARC33792.1, ARC34027.1, ARC34207.1, ARC34466.1, whiA, ARC34468.1, rex, ARC34707.1
Mixed, incl. Alditol metabolic process, and Asp23 family, cell envelope-related function: nusB, ARC33227.1, ARC33230.1, ARC34745.1, ARC33351.1, ARC33352.1, ARC33404.1, ARC33406.1, ARC33407.1, ARC33408.1, ARC33528.1, ARC33787.1, ARC33788.1, ARC33789.1, ARC33792.1, ARC34027.1, ARC34207.1, ARC34466.1, whiA, ARC34468.1, rex, ARC34707.1
Mixed, incl. Lipid-binding, and Asp23 family, cell envelope-related function: nusB, ARC33227.1, ARC33230.1, ARC34745.1, ARC33351.1, ARC33352.1, ARC33528.1, ARC33787.1, ARC33788.1, ARC33789.1, ARC33792.1, ARC34027.1, ARC34207.1
Lipid-binding, and Asp23 family, cell envelope-related function: ARC33351.1, ARC33352.1, ARC33528.1, ARC34027.1, ARC34207.1
Mixed, incl. RNA capping, and Dipeptidase activity: ARC33404.1, ARC33406.1, ARC33407.1, ARC33408.1, ARC34466.1, whiA, ARC34468.1
Mixed, incl. Ribonuclease III family, and RNA 2-O ribose methyltransferase substrate binding: cysS, mrnC, ARC33525.1, ARC33526.1, ARC33527.1
Import into cell, and Amino sugar and nucleotide sugar metabolism: ARC32977.1, ARC33112.1, ARC33113.1, celC, ARC34738.1, celB, ARC33124.1, manA, ARC33222.1, ARC33223.1, ARC33224.1, ARC33225.1, ARC33261.1, glnA, galU, A6J79_02670, ARC33418.1, ARC33714.1, ARC33715.1, ARC33716.1, ARC33717.1, ARC33718.1, ARC33719.1, ARC33720.1, ARC33721.1, ARC33739.1, ARC33740.1, ARC33776.1, pfkB, ARC33778.1, nagA, ARC33880.1, nagB, glmU, ARC33985.1, ptsH, ptsI, glmM, A6J79_07000, galE, ARC34326.1, ARC34441.1, glmS, ARC34564.1, ARC34565.1, ARC34566.1, ARC34567.1, manA-2, ARC34617.1, galE-2
Import into cell, and Hydrolase activity, hydrolyzing O-glycosyl compounds: ARC32977.1, ARC33112.1, ARC33113.1, celC, ARC34738.1, celB, ARC33124.1, manA, ARC33222.1, ARC33223.1, ARC33224.1, ARC33225.1, A6J79_02670, ARC33418.1, ARC33714.1, ARC33715.1, ARC33716.1, ARC33717.1, ARC33718.1, ARC33719.1, ARC33720.1, ARC33721.1, ARC33739.1, ARC33740.1, ARC33776.1, pfkB, ARC33778.1, ARC33880.1, ARC33985.1, ptsH, ptsI, ARC34326.1, ARC34441.1, ARC34564.1, ARC34565.1, ARC34566.1, manA-2, ARC34617.1
Import into cell, and Glycosyl hydrolase family 1: ARC32977.1, ARC33112.1, ARC33113.1, celC, ARC34738.1, celB, ARC33124.1, ARC33223.1, ARC33224.1, ARC33225.1, A6J79_02670, ARC33418.1, ARC33776.1, pfkB, ARC33778.1, ARC33880.1, ARC33985.1, ptsH, ptsI, ARC34326.1, ARC34441.1, ARC34564.1, ARC34565.1, ARC34566.1, ARC34617.1
Import into cell, and Disaccharide metabolic process: ARC32977.1, ARC33223.1, ARC33224.1, ARC33225.1, A6J79_02670, ARC33418.1, ARC33776.1, pfkB, ARC33778.1, ARC33880.1, ARC33985.1, ptsH, ptsI, ARC34441.1, ARC34564.1, ARC34565.1, ARC34566.1
Mixed, incl. Phosphotransferase system, and ROK family: ARC32977.1, ARC33223.1, A6J79_02670, ARC33418.1, ARC33776.1, pfkB, ARC33778.1, ARC33880.1, ARC33985.1, ptsH, ptsI, ARC34441.1
Phosphotransferase system, EIIB, and ROK family: ARC32977.1, ARC33223.1, A6J79_02670, ARC33418.1, ARC33880.1
Nucleic acid-binding, OB-fold, and Ribosomal subunit: rplE, rplN, rpsQ, rpsC, rpsD
Glycosyl hydrolase family 1, and Sugar transport: ARC33112.1, celC, celB, ARC33124.1, ARC34617.1
Fructose and mannose metabolism: manA, ARC33222.1, ARC33714.1, ARC33715.1, ARC33716.1, ARC33717.1, ARC33718.1, ARC33719.1, ARC33720.1, ARC33721.1, manA-2
D-glucosamine PTS permease activity, and PTS system sorbose subfamily IIB component: ARC33715.1, ARC33716.1, ARC33717.1, ARC33719.1, ARC33720.1, ARC33721.1
Amino sugar metabolic process, and Ammonia ligase activity: glnA, nagA, nagB, glmU, glmM, glmS
Starch and sucrose metabolism, and ABC-type maltose transporter activity: ARC32987.1, ARC32990.1, treC, A6J79_03920, ARC34343.1, ARC34349.1, ARC34350.1, ARC34351.1, ARC34352.1, ARC34353.1, ARC34354.1, malQ, ARC34356.1, ARC34606.1, A6J79_09660, ARC34666.1, glgA, glgD, glgC, glgB, pulA
Mixed, incl. Glycogen metabolic process, and Pullulanase activity: ARC32987.1, A6J79_03920, ARC34343.1, malQ, ARC34356.1, ARC34666.1, glgA, glgD, glgC, glgB, pulA
Glycogen metabolic process: glgA, glgD, glgC, glgB, pulA
Mixed, incl. ABC-type maltose transporter activity, and Alpha-amylase domain: ARC32990.1, treC, ARC34349.1, ARC34350.1, ARC34351.1, ARC34352.1, ARC34353.1, ARC34354.1, ARC34606.1, A6J79_09660
ABC-type maltose transporter activity, and Periplasmic binding protein-like domain: ARC34350.1, ARC34351.1, ARC34352.1, ARC34353.1, ARC34354.1
Carbon metabolism, and Valine, leucine and isoleucine biosynthesis: ilvD, pflA, pflB, pgk, gap, rpe, ackA, ilvC, ARC33348.1, ilvB, ilvD-2, ARC33356.1, fba, prs, pgi, ARC33654.1, ARC33679.1, tpiA, tkt, ARC33927.1, ARC33963.1, eno, ARC34011.1, lpdA, ARC34043.1, ARC34044.1, ARC34045.1, ARC34119.1, acnA, ARC34136.1, ARC34137.1, gapN, ARC34164.1, gpmA, leuA, leuB, leuC, leuD, pfkA, pyk, rpiA, deoB, ARC34324.1, ARC34337.1, ARC34338.1, ARC34339.1, lpdA-2, ARC34358.1, ARC34451.1, deoC, ARC34497.1, ldh, ARC34562.1, ARC34563.1, pta, prs-2
Pyruvate metabolism, and 2-Oxocarboxylic acid metabolism: ilvD, pflA, pflB, ackA, ilvC, ARC33348.1, ilvB, ilvD-2, ARC33356.1, ARC33654.1, ARC33679.1, ARC33927.1, ARC33963.1, ARC34011.1, lpdA, ARC34043.1, ARC34044.1, ARC34045.1, acnA, ARC34136.1, ARC34137.1, ARC34164.1, leuA, leuB, leuC, leuD, ARC34337.1, ARC34338.1, ARC34339.1, lpdA-2, ARC34358.1, ARC34451.1, ldh, pta
Pyruvate metabolism, and Pyruvate dehydrogenase activity: pflA, pflB, ackA, ARC33356.1, ARC33654.1, ARC33679.1, ARC33927.1, lpdA, ARC34043.1, ARC34044.1, ARC34045.1, ARC34164.1, ARC34337.1, ARC34338.1, ARC34339.1, lpdA-2, ARC34358.1, ARC34451.1, pta
Citrate cycle (TCA cycle), and Pyruvate dehydrogenase activity: ARC33679.1, ARC33927.1, lpdA, ARC34043.1, ARC34044.1, ARC34045.1, ARC34164.1, ARC34337.1, ARC34338.1, ARC34339.1, lpdA-2, ARC34358.1
Citrate cycle (TCA cycle): lpdA, ARC34045.1, ARC34337.1, ARC34338.1, ARC34339.1, lpdA-2
Mixed, incl. Naphthalene degradation, and Taurine and hypotaurine metabolism: pflA, pflB, ackA, ARC33356.1, ARC33654.1, ARC34451.1, pta
2-Oxocarboxylic acid metabolism: ilvD, ilvC, ARC33348.1, ilvB, ilvD-2, ARC33963.1, ARC34011.1, acnA, ARC34136.1, ARC34137.1, leuA, leuB, leuC, leuD, ldh
Leucine biosynthesis, and Acetolactate synthase activity: ilvC, ARC33348.1, ilvB, leuA, leuB, leuC, leuD
Aerobic respiration, and Lactate dehydrogenase activity: ARC34011.1, acnA, ARC34136.1, ARC34137.1, ldh
Small ribosomal subunit, and Ribosome: rpsR, rpsF, rpsG, rpsB, rpsI
Pentose phosphate pathway, and Glycolysis: pgk, gap, rpe, fba, prs, pgi, tpiA, tkt, eno, ARC34119.1, gapN, gpmA, pfkA, pyk, rpiA, deoB, ARC34324.1, deoC, ARC34497.1, ARC34562.1, ARC34563.1, prs-2
